# Multi-process regulation > TOR (Target Of Rapamycin) signalling > TOR kinase substrates

Organism: Aegilops tauschii
Source: MapMan bin assignment (PLAZA 5.0)

Multi-process regulation > TOR (Target Of Rapamycin) signalling > TOR kinase substrates > S6K-dependent protein translation regulator (MRF) (3):
AET7Gv20780400, AET2Gv20769500, AET4Gv20603100

Identifier: 27.10.2
Parent bin: Multi-process regulation > TOR (Target Of Rapamycin) signalling
Child terms with annotated genes: Multi-process regulation > TOR (Target Of Rapamycin) signalling > TOR kinase substrates > S6K-dependent protein translation regulator (MRF) (3)
